Pathway: Benzoate degradation - Sphingobium amiense
KEGG pathway sami00362
Organism: Sphingobium amiense (Prokaryotes > Bacteria > Alphaproteobacteria > Sphingobium)
The steps and any description are KEGG's general ones. This genome's genes are matched to them by orthology.
Class: Metabolism > Xenobiotics biodegradation and metabolism

[Reactions]
2-Hydroxycyclohexane-1-carbonyl-CoA => 2-Oxocyclohexane-1-carbonyl-CoA. 2-Hydroxycyclohexane-1-carbonyl-CoA + NAD+ <=> 2-Oxocyclohexane-1-carbonyl-CoA + NADH + H+ (R05582, EC 1.1.1.-). Catalysed by 2-hydroxycyclohexanecarboxyl-CoA dehydrogenase: SAMIE_1032600.
Cyclohexane-1-carboxylate => trans-4-Hydroxycyclohexanecarboxylate. Cyclohexane-1-carboxylate + 2 Reduced ferredoxin + Oxygen + 2 H+ <=> trans-4-Hydroxycyclohexanecarboxylate + 2 Oxidized ferredoxin + H2O (R13327, EC 1.14.15.40). Catalysed by 3-phenylpropionate/trans-cinnamate dioxygenase ferredoxin reductase component: SAMIE_1004430; ferredoxin, 2Fe-2S: SAMIE_1001010.
Benzene-1,2,4-triol => 3-Hydroxy-cis,cis-muconate. Benzene-1,2,4-triol + Oxygen <=> 3-Hydroxy-cis,cis-muconate (R04061, EC 1.13.11.37). Catalysed by hydroxyquinol 1,2-dioxygenase: hqdE (SAMIE_4000340).
2-Maleylacetate => 3-Oxoadipate. 3-Oxoadipate + NAD+ <=> 2-Maleylacetate + NADH + H+ (R02988, EC 1.3.1.32). Catalysed by maleylacetate reductase: hqdD (SAMIE_4000330).
3-Oxoadipyl-CoA => Succinyl-CoA + Acetyl-CoA. Succinyl-CoA + Acetyl-CoA <=> CoA + 3-Oxoadipyl-CoA (R00829, EC 2.3.1.16, 2.3.1.174). Catalysed by acetyl-CoA acyltransferase: SAMIE_1015900; 3-oxoadipyl-CoA thiolase: SAMIE_4000240.
2-Maleylacetate => 3-Oxoadipate. 3-Oxoadipate + NADP+ <=> 2-Maleylacetate + NADPH + H+ (R02989, EC 1.3.1.32). Catalysed by maleylacetate reductase: hqdD.
2-Carboxy-2,5-dihydro-5-oxofuran-2-acetate <=> 2-Oxo-2,3-dihydrofuran-5-acetate. 2-Carboxy-2,5-dihydro-5-oxofuran-2-acetate <=> 2-Oxo-2,3-dihydrofuran-5-acetate + CO2 (R03470, EC 4.1.1.44). Catalysed by 4-carboxymuconolactone decarboxylase: SAMIE_1019090.
3,4-Dihydroxybenzoate => 4-Carboxy-2-hydroxymuconate semialdehyde. 3,4-Dihydroxybenzoate + Oxygen <=> 4-Carboxy-2-hydroxymuconate semialdehyde (R01632, EC 1.13.11.8). Catalysed by protocatechuate 4,5-dioxygenase, alpha chain: SAMIE_1030400; protocatechuate 4,5-dioxygenase, beta chain: SAMIE_1030390.
Parapyruvate => Pyruvate. Parapyruvate <=> 2 Pyruvate (R00008, EC 4.1.3.17). Catalysed by 4-hydroxy-4-methyl-2-oxoglutarate aldolase: SAMIE_1030460.
4-Hydroxybenzoate <=> 3,4-Dihydroxybenzoate. 4-Hydroxybenzoate + Oxygen + NADPH + H+ <=> 3,4-Dihydroxybenzoate + NADP+ + H2O (R01298, EC 1.14.13.2). Catalysed by p-hydroxybenzoate 3-monooxygenase: SAMIE_1030290.
3-Hydroxypimeloyl-CoA => 3-Oxopimeloyl-CoA. 3-Hydroxypimeloyl-CoA + NAD+ <=> 3-Oxopimeloyl-CoA + NADH + H+ (R05305, EC 1.1.1.35). Catalysed by 3-hydroxyacyl-CoA dehydrogenase / enoyl-CoA hydratase / 3-hydroxybutyryl-CoA epimerase: SAMIE_1006320; 3-hydroxyacyl-CoA dehydrogenase: SAMIE_1015920.
3-Oxopimeloyl-CoA => Glutaryl-CoA. 3-Oxopimeloyl-CoA + CoA <=> Glutaryl-CoA + Acetyl-CoA (R05586, EC 2.3.1.16). Catalysed by acetyl-CoA acyltransferase: SAMIE_1015900.
Crotonoyl-CoA => (S)-3-Hydroxybutanoyl-CoA. (S)-3-Hydroxybutanoyl-CoA <=> Crotonoyl-CoA + H2O (R03026, EC 4.2.1.17). Catalysed by enoyl-CoA hydratase: SAMIE_1029570; 3-hydroxyacyl-CoA dehydrogenase / enoyl-CoA hydratase / 3-hydroxybutyryl-CoA epimerase: SAMIE_1006320.
(S)-3-Hydroxybutanoyl-CoA => Acetoacetyl-CoA. (S)-3-Hydroxybutanoyl-CoA + NADP+ <=> Acetoacetyl-CoA + NADPH + H+ (R01976, EC 1.1.1.157). Catalysed by 3-hydroxybutyryl-CoA dehydrogenase: SAMIE_1028310.
Acetoacetyl-CoA => Acetyl-CoA. 2 Acetyl-CoA <=> CoA + Acetoacetyl-CoA (R00238, EC 2.3.1.16, 2.3.1.9). Catalysed by acetyl-CoA C-acetyltransferase: SAMIE_1015900, SAMIE_1001410, SAMIE_1005140, SAMIE_1006330, SAMIE_1011330, SAMIE_1012700, SAMIE_1026860, SAMIE_1029670, SAMIE_1029860.
2-Hydroxy-2-hydropyrone-4,6-dicarboxylate => 2-Pyrone-4,6-dicarboxylate. 2-Hydroxy-2-hydropyrone-4,6-dicarboxylate + NAD+ <=> 2-Pyrone-4,6-dicarboxylate + NADH + H+ (R04278, EC 1.1.1.312). Catalysed by 2-hydroxy-4-carboxymuconate semialdehyde hemiacetal dehydrogenase: SAMIE_1030380.
2-Pyrone-4,6-dicarboxylate => (1E)-4-Oxobut-1-ene-1,2,4-tricarboxylate. 2-Pyrone-4,6-dicarboxylate + H2O <=> (1E)-4-Oxobut-1-ene-1,2,4-tricarboxylate (R04277, EC 3.1.1.57). Catalysed by 2-pyrone-4,6-dicarboxylate lactonase: SAMIE_1030480.
(1E)-4-Oxobut-1-ene-1,2,4-tricarboxylate => 4-Carboxy-4-hydroxy-2-oxoadipate. 4-Carboxy-4-hydroxy-2-oxoadipate <=> (1E)-4-Oxobut-1-ene-1,2,4-tricarboxylate + H2O (R04478, EC 4.2.1.83). Catalysed by 4-oxalmesaconate hydratase: SAMIE_1030410.
4-Carboxy-4-hydroxy-2-oxoadipate <=> Oxaloacetate + Pyruvate (R00350, EC 4.1.3.17). Catalysed by 4-hydroxy-4-methyl-2-oxoglutarate aldolase: SAMIE_1030460.
(1E)-4-Oxobut-1-ene-1,2,4-tricarboxylate <=> (1E,3E)-4-Hydroxybuta-1,3-diene-1,2,4-tricarboxylate (R07839, EC 5.3.2.8). Catalysed by 4-oxalomesaconate tautomerase: SAMIE_1030470.
2-Hydroxy-2-hydropyrone-4,6-dicarboxylate => 2-Pyrone-4,6-dicarboxylate. 2-Hydroxy-2-hydropyrone-4,6-dicarboxylate + NADP+ <=> 2-Pyrone-4,6-dicarboxylate + NADPH + H+ (R04279, EC 1.1.1.312). Catalysed by 2-hydroxy-4-carboxymuconate semialdehyde hemiacetal dehydrogenase: SAMIE_1030380.
